Galactose metabolism in Brucella neotomae 5K33

Class: Carbohydrate metabolism. Proteins placed by automatic annotation (unreviewed entries).

Member: UDP-glucose 4-epimerase (EC 5.1.3.2). Genes: BANG_02417 (A0A7U8K6Z3), BANG_01345 (A0A7U8KBI0)
  UDP-alpha-D-glucose = UDP-alpha-D-galactose [RHEA:22168]
